A KEGG organism pathway
Organism: Arthrobacter sulfonylureivorans (Prokaryotes > Bacteria > Actinomycetota > Arthrobacter)
Derived from the reference map by orthology, which does not show that the pathway is active here.

[Genes]
fliE (MNQ99_05450): flagellar hook-basal body complex protein FliE [K02408]
fliF (MNQ99_05455): flagellar M-ring protein FliF [K02409]
fliG (MNQ99_05460): flagellar motor switch protein FliG [K02410]
MNQ99_05465: flagellar assembly protein FliH [K02411]
MNQ99_05470: FliI/YscN family ATPase [K02412; EC 7.4.2.8]
MNQ99_05485: flagellar hook-length control protein FliK [K02414]
MNQ99_05520: flagellar motor switch protein FliM [K02416]
fliN (MNQ99_05525): flagellar motor switch protein FliN [K02417]
fliP (MNQ99_05535): flagellar type III secretion system pore protein FliP [K02419]
fliQ (MNQ99_05540): flagellar biosynthesis protein FliQ [K02420]
MNQ99_05545: flagellar biosynthetic protein FliR [K02421]
MNQ99_05555: flagellar biosynthesis protein FlhA [K02400]
MNQ99_05550: EscU/YscU/HrcU family type III secretion system export apparatus switch protein [K02401]
MNQ99_05440: flagellar basal body protein [K02387]
MNQ99_05445: flagellar basal-body rod protein FlgC [K02388]
MNQ99_05490: flagellar hook capping protein [K02389]
MNQ99_05495: flagellar hook protein FlgE [K02390]
flgK (MNQ99_05405): flagellar hook-associated protein FlgK [K02396]
MNQ99_05400: flagellar hook-associated protein 3 [K02397]
MNQ99_05420: flagellin [K02406]
fliD (MNQ99_05425): flagellar filament capping protein FliD [K02407]
fliS (MNQ99_05430): flagellar export chaperone FliS [K02422]
MNQ99_05510: MotA/TolQ/ExbB proton channel family protein [K02556]
MNQ99_03240: amino acid ABC transporter substrate-binding protein [K02424]
MNQ99_11790: RNA polymerase sigma factor [K03086]
MNQ99_05415: sigma-70 family RNA polymerase sigma factor [K02405]

This pathway is Flagellar assembly - Arthrobacter sulfonylureivorans.
KEGG pathway asuf02040
Class: Cellular Processes > Cell motility
